AMP biosynthesis via salvage pathway in Corynebacterium tuberculostearicum

Class: Purine metabolism. Proteins placed by automatic annotation (unreviewed entries).

Sub-pathway: AMP from ADP
Step 1 of 1: adenylate kinase (EC 2.7.4.3). Genes: adk (JDP02_10355, A0A7Z0CU76)
  AMP + ATP = 2 ADP [RHEA:12973]

Sub-pathway: AMP from adenine
Step 1 of 1: adenine phosphoribosyltransferase (EC 2.4.2.7). Genes: apt (JDP02_05210, A0A8I1HR09)
  AMP + diphosphate = 5-phospho-alpha-D-ribose 1-diphosphate + adenine [RHEA:16609]
